Organism: Ananas comosus
Source: MapMan bin assignment (PLAZA 5.0)

Genes assigned to this bin (1):
- LOC109712668 (probable D-2-hydroxyglutarate dehydrogenase, mitochondrial)

MapMan bin: Amino acid metabolism > degradation > lysine > D-2-hydroxyglutarate dehydrogenase
Identifier: 4.2.4.4
Parent bin: Amino acid metabolism > degradation > lysine
